L-arabinose degradation via L-arabinitol in Capronia epimyces CBS 606.96

Class: Carbohydrate degradation. Proteins placed by automatic annotation (unreviewed entries).

Sub-pathway: D-xylulose 5-phosphate from L-arabinose (fungal route)
Step 4 of 5: D-xylulose reductase (EC 1.1.1.9). Genes: A1O3_10291 (W9XA70), A1O3_10453 (W9XIW3), A1O3_04518 (W9Y4W5)
  xylitol + NAD(+) = D-xylulose + NADH + H(+) [RHEA:20433]
Step 4 of 5: D-xylulose reductase (EC 1.1.1.9); L-arabinitol 4-dehydrogenase (EC 1.1.1.12). Genes: A1O3_01157 (W9YSG4)
  xylitol + NAD(+) = D-xylulose + NADH + H(+) [RHEA:20433]
  L-arabinitol + NAD(+) = L-xylulose + NADH + H(+) [RHEA:16381]
